Organism: Mus musculus (translated from human by orthology)

Regulation collected from pathway and interaction resources:
1. Ctnnb1 (Catenin beta-1) induces transcription of [this gene product] [TFactS; PMID 15473860]
2. Foxp3 (Forkhead box protein P3) regulates transcription of [this gene product] [HTRIdb; PMID 20554955]
3. Transcription factors without a cited paper, each regulates transcription of [this gene product]: Lef1, Tcf7 [JASPAR, KEGG, DoRothEA confidence C]; Tcf7l1 [HOCOMOCO, KEGG, DoRothEA confidence C]; Tcf7l2 [HOCOMOCO, JASPAR, KEGG, DoRothEA confidence C]

Target: Nkd1
Identifier: Q99MH6
Protein name: Protein naked cuticle homolog 1